Protoheme biosynthesis in Pseudomonas fluvialis

Class: Porphyrin-containing compound metabolism. Proteins placed by automatic annotation (unreviewed entries).

Sub-pathway: protoheme from protoporphyrin-IX
Step 1 of 1: protoporphyrin ferrochelatase (EC 4.98.1.1); coproporphyrin ferrochelatase (EC 4.99.1.9). Genes: hemH (HNP49_001651, A0A7X0ETW0)
  heme b + 2 H(+) = protoporphyrin IX + Fe(2+) [RHEA:22584]
  Fe-coproporphyrin III + 2 H(+) = coproporphyrin III + Fe(2+) [RHEA:49572]

Not placed at a step:
Other members. Genes: HNP49_000620 (A0A7X0BRH8)
